Glyoxylate and dicarboxylate metabolism - Hydrogenophilus thermoluteolus
KEGG pathway htl00630
Organism: Hydrogenophilus thermoluteolus (Prokaryotes > Bacteria > other Pseudomonadota > Hydrogenophilus)
Projected from a reference pathway through KEGG orthologs, so not all of it need apply to this organism.
Class: Metabolism > Carbohydrate metabolism

[Glyoxylate cycle (module M00012, complete in this genome)]
1. Acetyl-CoA + Oxaloacetate <=> Citrate. Citrate + CoA <=> Acetyl-CoA + H2O + Oxaloacetate (R00351, EC 2.3.3.1). Catalysed by citrate synthase: HPTL_0583.
2. Citrate <=> cis-Aconitate. Citrate <=> cis-Aconitate + H2O (R01325, EC 4.2.1.3). Catalysed by aconitate hydratase 2 / 2-methylisocitrate dehydratase: HPTL_1714; aconitate hydratase A / 2-methylisocitrate dehydratase: acnA (HPTL_0495).
3. cis-Aconitate <=> Isocitrate. Isocitrate <=> cis-Aconitate + H2O (R01900, EC 4.2.1.3). Catalysed by aconitate hydratase 2 / 2-methylisocitrate dehydratase: HPTL_1714; aconitate hydratase A / 2-methylisocitrate dehydratase: acnA.
4. Isocitrate => Glyoxylate. Isocitrate <=> Succinate + Glyoxylate (R00479, EC 4.1.3.1). Catalysed by isocitrate/methylisocitrate lyase: HPTL_0332.
5. Acetyl-CoA + Glyoxylate <=> (S)-Malate. (S)-Malate + CoA <=> Acetyl-CoA + H2O + Glyoxylate (R00472, EC 2.3.3.9). Catalysed by malate synthase: HPTL_1705.
6. (S)-Malate <=> Oxaloacetate. (S)-Malate + NAD+ <=> Oxaloacetate + NADH + H+ (R00342, EC 1.1.1.37). Catalysed by malate dehydrogenase: mdh (HPTL_0576).

[Propanoyl-CoA metabolism, propanoyl-CoA => succinyl-CoA (module M00741, partly present)]
1. Propanoyl-CoA => (S)-Methylmalonyl-CoA. ATP + Propanoyl-CoA + HCO3- <=> ADP + Orthophosphate + (S)-Methylmalonyl-CoA (R01859, EC 6.4.1.3). Catalysed by propionyl-CoA carboxylase alpha subunit: HPTL_0244; propionyl-CoA carboxylase beta subunit: HPTL_0243.
2. (S)-Methylmalonyl-CoA => (R)-Methylmalonyl-CoA. Reaction R02765. No gene is listed for this step.
3. (R)-Methylmalonyl-CoA <=> Succinyl-CoA (R00833, EC 5.4.99.2). Catalysed by methylmalonyl-CoA mutase: HPTL_0241.

[Further reactions]
Acetyl-CoA => Acetoacetyl-CoA. 2 Acetyl-CoA <=> CoA + Acetoacetyl-CoA (R00238, EC 2.3.1.9). Catalysed by acetyl-CoA C-acetyltransferase: HPTL_0267, HPTL_0484.
Acetoacetyl-CoA => (R)-3-Hydroxybutanoyl-CoA. (R)-3-Hydroxybutanoyl-CoA + NADP+ <=> Acetoacetyl-CoA + NADPH + H+ (R01977, EC 1.1.1.36). Catalysed by acetoacetyl-CoA reductase: phaB2 (HPTL_1374), phaB1 (HPTL_1375).
(R)-3-Hydroxybutanoyl-CoA => Crotonoyl-CoA. (R)-3-Hydroxybutanoyl-CoA <=> Crotonoyl-CoA + H2O (R03027, EC 4.2.1.55). Catalysed by 3-hydroxybutyryl-CoA dehydratase: HPTL_0565.
D-Ribulose 1,5-bisphosphate => 2-Phosphoglycolate + 3-Phospho-D-glycerate. D-Ribulose 1,5-bisphosphate + Oxygen <=> 3-Phospho-D-glycerate + 2-Phosphoglycolate (R03140, EC 4.1.1.39). Catalysed by ribulose-bisphosphate carboxylase large chain: cbbL (HPTL_0839); ribulose-bisphosphate carboxylase small chain: cbbS (HPTL_0838).
2-Phosphoglycolate => Glycolate. 2-Phosphoglycolate + H2O <=> Glycolate + Orthophosphate (R01334, EC 3.1.3.18). Catalysed by phosphoglycolate phosphatase: HPTL_0690.
Glycolate + Oxygen <=> Glyoxylate + Hydrogen peroxide (R00475, EC 1.1.3.15). Catalysed by glycolate dehydrogenase FAD-linked subunit: HPTL_0199; glycolate dehydrogenase FAD-binding subunit: HPTL_0200; glycolate dehydrogenase iron-sulfur subunit: HPTL_0201.
Glycine => L-Serine. 5,10-Methylenetetrahydrofolate + Glycine + H2O <=> Tetrahydrofolate + L-Serine (R00945, EC 2.1.2.1). Catalysed by glycine hydroxymethyltransferase: HPTL_1282.
Hydroxypyruvate => D-Glycerate. D-Glycerate + NAD+ <=> Hydroxypyruvate + NADH + H+ (R01388, EC 1.1.1.81). Catalysed by glyoxylate/hydroxypyruvate/2-ketogluconate reductase: HPTL_0848.
Hydroxypyruvate => D-Glycerate. D-Glycerate + NADP+ <=> Hydroxypyruvate + NADPH + H+ (R01392, EC 1.1.1.79, 1.1.1.81). Catalysed by glyoxylate/hydroxypyruvate/2-ketogluconate reductase: HPTL_0848.
Glycine => Ammonia. Glycine + Tetrahydrofolate + NAD+ <=> 5,10-Methylenetetrahydrofolate + Ammonia + CO2 + NADH + H+ (R01221, EC 1.4.1.27). Catalysed by dihydrolipoyl dehydrogenase: HPTL_0586, HPTL_1129, HPTL_1370; glycine cleavage system H protein: HPTL_1132.
Formate <=> CO2. Formate + NAD+ <=> H+ + CO2 + NADH (R00519, EC 1.17.1.9). Catalysed by formate dehydrogenase major subunit: HPTL_1866; formate dehydrogenase iron-sulfur subunit: HPTL_1865; formate dehydrogenase subunit gamma: HPTL_1863.
Glycolate <=> Glyoxylate. Glycolate + NADP+ <=> Glyoxylate + NADPH + H+ (R00465, EC 1.1.1.79). Catalysed by glyoxylate/hydroxypyruvate/2-ketogluconate reductase: HPTL_0848.
Glycolate => Glyoxylate. Glycolate + Acceptor <=> Glyoxylate + Reduced acceptor (R00476, EC 1.1.99.14). Catalysed by glycolate dehydrogenase FAD-linked subunit: HPTL_0199; glycolate dehydrogenase FAD-binding subunit: HPTL_0200; glycolate dehydrogenase iron-sulfur subunit: HPTL_0201.
D-Glycerate <=> 2-Hydroxy-3-oxopropanoate. D-Glycerate + NAD+ <=> 2-Hydroxy-3-oxopropanoate + NADH + H+ (R01745, EC 1.1.1.60). Catalysed by 2-hydroxy-3-oxopropionate reductase: HPTL_0538.
D-Glycerate <=> 2-Hydroxy-3-oxopropanoate. D-Glycerate + NADP+ <=> 2-Hydroxy-3-oxopropanoate + NADPH + H+ (R01747, EC 1.1.1.60). Catalysed by 2-hydroxy-3-oxopropionate reductase: HPTL_0538.
D-Glycerate => 2-Phospho-D-glycerate. D-Glycerate + ATP <=> 2-Phospho-D-glycerate + ADP (R08572, EC 2.7.1.165). Catalysed by glycerate 2-kinase: HPTL_0065.
Acetate => Acetyl-CoA. ATP + Acetate + CoA <=> AMP + Diphosphate + Acetyl-CoA (R00235, EC 6.2.1.1). Catalysed by acetyl-CoA synthetase: HPTL_1003, acs (HPTL_1619).
N-Formylderivatives => Formate. 10-Formyltetrahydrofolate + H2O <=> Formate + Tetrahydrofolate (R00944, EC 3.5.1.10). Catalysed by formyltetrahydrofolate deformylase: HPTL_2062.

[Modules complete in this genome]
Glyoxylate cycle (M00012)
